L-cysteine biosynthesis in Lodderomyces metapsilosis

Class: Amino-acid biosynthesis. Proteins placed by automatic annotation (unreviewed entries).

Sub-pathway: L-cysteine from L-homocysteine and L-serine
Step 1 of 2: cystathionine beta-synthase (EC 4.2.1.22). Genes: I9W82_000913 (A0A8H8DEN4)
  L-homocysteine + L-serine = L,L-cystathionine + H2O [RHEA:10112]
